DNA replication in Marinospirillum celere

Class: Genetic information processing. Proteins placed by automatic annotation (unreviewed entries).

Member: ribonucleoside-diphosphate reductase (EC 1.17.4.1). Genes: SAMN05660443_2863 (A0A1I1JMC0), SAMN05660443_2862 (A0A1I1JMX6)
  a 2'-deoxyribonucleoside 5'-diphosphate + [thioredoxin]-disulfide + H2O = a ribonucleoside 5'-diphosphate + [thioredoxin]-dithiol [RHEA:23252]
